pentose phosphate pathway

Organism: Manihot esculenta
Source: CassavaCyc enzyme list, placed on PMN pathways by enzyme name (computationally predicted pathway/genome database)

Identifier: PENTOSE-P-PWY
Synonyms: pentose shunt; hexose monophosphate shunt; phosphogluconate pathway; superpathway of oxidative and non-oxidative branches of pentose phosphate pathway
Pathway class: Pentose Phosphate Pathways
Sub-pathways: pentose phosphate pathway (non-oxidative branch); pentose phosphate pathway (oxidative branch) I
Evidence in the reference record: computational

Summary (from the reference record of this pathway):
General Information: The pentose phosphate pathway is an alternative way of oxidizing glucose. This oxidation is coupled with NADPH synthesis. The pathway has two primary reaction sequences: the pentose phosphate pathway (oxidative branch) I and the pentose phosphate pathway (non-oxidative branch). In the former, β-D-glucose 6-phosphate is oxidized to D-ribulose 5-phosphate; this step is the source of reducing equivalents for biosynthesis reactions in the shape of NADPH. The subsequent non-oxidative portion represents a series of transaldolase and transketolase reactions, in which D-ribulose 5-phosphate is converted into β-D-fructofuranose 6-phosphate and D-glyceraldehyde 3-phosphate. As a result this pathway is a source of reducing power and is also important for the conversion of hexoses to pentoses. This pathway is usually understood to be cytosolic. However, it was shown in spinach that the complete set of pentose phosphate pathway enzymes could be found in the chloroplasts of leaf cells, whereas only enzymes covering the first two steps of the pathway could be found in the cytosol [PMID 12228497].

Steps:
[pentose phosphate pathway (oxidative branch) I]
1. D-glucopyranose 6-phosphate + NADP+ => 6-phospho D-glucono-1,5-lactone + NADPH + H+ (EC 1.1.1.49; GLU6PDEHYDROG-RXN)
   enzyme: NADP+-dependent glucose-6-phosphate dehydrogenase, encoded by Manes.15G156500, Manes.12G007900, Manes.13G008400, Manes.13G062300, Manes.17G107200, Manes.09G179700
2. 6-phospho D-glucono-1,5-lactone + H2O => H+ + D-gluconate 6-phosphate (EC 3.1.1.31; 6PGLUCONOLACT-RXN)
   enzyme: 6-phosphogluconolactonase, encoded by Manes.05G112500, Manes.05G193300, Manes.01G026800, Manes.01G038700, Manes.18G073581
3. D-gluconate 6-phosphate + NADP+ => D-ribulose 5-phosphate + CO2 + NADPH (EC 1.1.1.44; RXN-9952)
   enzyme: 6-phosphogluconate dehydrogenase, decarboxylating, encoded by Manes.01G105600, Manes.02G013767, Manes.02G062200, Manes.14G092900
[pentose phosphate pathway (non-oxidative branch)]
4. D-ribulose 5-phosphate <=> D-xylulose 5-phosphate (EC 5.1.3.1; RIBULP3EPIM-RXN)
   enzyme: ribulose-phosphate 3-epimerase, encoded by Manes.15G159200, Manes.17G104200, Manes.06G090100, Manes.14G081000
5. D-ribulose 5-phosphate <=> D-ribose 5-phosphate (EC 5.3.1.6; RIB5PISOM-RXN)
   enzyme: ribose-5-phosphate isomerase, encoded by Manes.02G135000, Manes.08G132900, Manes.03G067266, Manes.06G061700, Manes.14G135500, Manes.09G154000, Manes.09G155900
6. D-ribose 5-phosphate + D-xylulose 5-phosphate <=> D-sedoheptulose 7-phosphate + D-glyceraldehyde 3-phosphate (EC 2.2.1.1; 1TRANSKETO-RXN)
   enzyme: transketolase, encoded by Manes.05G047000, Manes.07G098000
   follows step 4
7. D-sedoheptulose 7-phosphate + D-glyceraldehyde 3-phosphate <=> β-D-fructofuranose 6-phosphate + D-erythrose 4-phosphate (EC 2.2.1.2; TRANSALDOL-RXN)
   enzyme: transaldolase, encoded by Manes.09G188600, Manes.05G047000, Manes.08G100600, Manes.01G076600
8. D-erythrose 4-phosphate + D-xylulose 5-phosphate <=> β-D-fructofuranose 6-phosphate + D-glyceraldehyde 3-phosphate (EC 2.2.1.1; 2TRANSKETO-RXN)
   enzyme: transketolase, encoded by Manes.05G047000, Manes.07G098000

Genes (31): Manes.15G156500, Manes.12G007900, Manes.13G008400, Manes.13G062300, Manes.17G107200, Manes.09G179700, Manes.05G112500, Manes.05G193300, Manes.01G026800, Manes.01G038700, Manes.18G073581, Manes.01G105600, Manes.02G013767, Manes.02G062200, Manes.14G092900, Manes.15G159200, Manes.17G104200, Manes.06G090100, Manes.14G081000, Manes.02G135000, Manes.08G132900, Manes.03G067266, Manes.06G061700, Manes.14G135500, Manes.09G154000, Manes.09G155900, Manes.05G047000, Manes.07G098000, Manes.09G188600, Manes.08G100600, Manes.01G076600
